A KEGG organism pathway
Organism: Prodigiosinella confusarubida ATCC 39006 (Prokaryotes > Bacteria > Enterobacteria > Prodigiosinella)
Projected from a reference pathway through KEGG orthologs, so not all of it need apply to this organism.

[Reaction sequence 1]
Step 1: Pyruvate + Thiamin diphosphate => 2-(alpha-Hydroxyethyl)thiamine diphosphate. Pyruvate + Thiamin diphosphate <=> 2-(alpha-Hydroxyethyl)thiamine diphosphate + CO2 (R00014, EC 1.2.4.1). Catalysed by pyruvate dehydrogenase E1 component: aceE (Ser39006_006290).
Step 2: 2-(alpha-Hydroxyethyl)thiamine diphosphate + Enzyme N6-(lipoyl)lysine <=> [Dihydrolipoyllysine-residue acetyltransferase] S-acetyldihydrolipoyllysine + Thiamin diphosphate (R03270, EC 1.2.4.1). Catalysed by pyruvate dehydrogenase E1 component: aceE.
Step 3: [Dihydrolipoyllysine-residue acetyltransferase] S-acetyldihydrolipoyllysine <=> Acetyl-CoA + Enzyme N6-(dihydrolipoyl)lysine. Acetyl-CoA + Enzyme N6-(dihydrolipoyl)lysine <=> CoA + [Dihydrolipoyllysine-residue acetyltransferase] S-acetyldihydrolipoyllysine (R02569, EC 2.3.1.12). Catalysed by pyruvate dehydrogenase E2 component (dihydrolipoyllysine-residue acetyltransferase): aceF (Ser39006_006295), Ser39006_022430.
  Alternative to steps 1-3: Pyruvate => Acetyl-CoA. Pyruvate + CoA + NAD+ <=> Acetyl-CoA + CO2 + NADH + H+ (R00209, EC 1.2.1.104). Catalysed by pyruvate dehydrogenase E1 component: aceE; dihydrolipoyl dehydrogenase: lpdA (Ser39006_006300); pyruvate dehydrogenase E2 component (dihydrolipoyllysine-residue acetyltransferase): aceF, Ser39006_022430. Alternatively: 2 Reduced ferredoxin + Acetyl-CoA + CO2 + 2 H+ <=> 2 Oxidized ferredoxin + Pyruvate + CoA (R01196, EC 1.2.7.1). Catalysed by pyruvate-ferredoxin/flavodoxin oxidoreductase: nifJ (Ser39006_005325), nifJ (Ser39006_015455), nifJ (Ser39006_021415). Alternatively: Pyruvate + CoA + Oxidized flavodoxin <=> Acetyl-CoA + CO2 + Reduced flavodoxin (R10866, EC 1.2.8.1). Catalysed by pyruvate-ferredoxin/flavodoxin oxidoreductase: nifJ.
Step 4: Enzyme N6-(dihydrolipoyl)lysine <=> Enzyme N6-(lipoyl)lysine. Enzyme N6-(dihydrolipoyl)lysine + NAD+ <=> Enzyme N6-(lipoyl)lysine + NADH + H+ (R07618, EC 1.8.1.4). Catalysed by dihydrolipoyl dehydrogenase: lpdA.

[Reaction sequence 2]
Step 1: Acetyl-CoA <=> Acetyl phosphate. Acetyl-CoA + Orthophosphate <=> CoA + Acetyl phosphate (R00230, EC 2.3.1.8). Catalysed by phosphate acetyltransferase: Ser39006_010405.
Step 2: Acetyl phosphate <=> Acetate. ATP + Acetate <=> ADP + Acetyl phosphate (R00315, EC 2.7.2.1). Catalysed by acetate kinase: Ser39006_010410.

[Reaction sequence 3]
Step 1: Phosphoenolpyruvate + CO2 => Oxaloacetate. Orthophosphate + Oxaloacetate <=> H2O + Phosphoenolpyruvate + CO2 (R00345, EC 4.1.1.31). Catalysed by phosphoenolpyruvate carboxylase: Ser39006_001975.
Step 2: Oxaloacetate <=> (S)-Malate. (S)-Malate + NAD+ <=> Oxaloacetate + NADH + H+ (R00342, EC 1.1.1.37). Catalysed by malate dehydrogenase: Ser39006_022180.

[Further reactions]
  (S)-Malate <=> Pyruvate + CO2. (S)-Malate + NADP+ <=> Pyruvate + CO2 + NADPH + H+ (R00216, EC 1.1.1.40). Catalysed by malate dehydrogenase (oxaloacetate-decarboxylating)(NADP+): Ser39006_021020.
  Pyruvate <=> Phosphoenolpyruvate. ATP + Pyruvate + H2O <=> AMP + Phosphoenolpyruvate + Orthophosphate (R00199, EC 2.7.9.2). Catalysed by pyruvate, water dikinase: Ser39006_012065.
  Phosphoenolpyruvate => Pyruvate. ATP + Pyruvate <=> ADP + Phosphoenolpyruvate (R00200, EC 2.7.1.40). Catalysed by pyruvate kinase: Ser39006_012130, pyk (Ser39006_015215).
  Acetyl phosphate => Acetate. Acetyl phosphate + H2O <=> Acetate + Orthophosphate (R00317, EC 3.6.1.7). Catalysed by acylphosphatase: Ser39006_009540.
  Acetyl-CoA + Formate <=> Pyruvate. Acetyl-CoA + Formate <=> CoA + Pyruvate (R00212, EC 2.3.1.54). Catalysed by formate C-acetyltransferase: pflB (Ser39006_015760).
  Acetate <=> Acetyl adenylate. ATP + Acetate <=> Diphosphate + Acetyl adenylate (R00316, EC 6.2.1.1). Catalysed by acetyl-CoA synthetase: acs (Ser39006_021475).
  Acetyl adenylate <=> Acetyl-CoA. Acetyl adenylate + CoA <=> AMP + Acetyl-CoA (R00236, EC 6.2.1.1). Catalysed by acetyl-CoA synthetase: acs.
  Acetyl-CoA => Acetoacetyl-CoA. 2 Acetyl-CoA <=> CoA + Acetoacetyl-CoA (R00238, EC 2.3.1.9). Catalysed by acetyl-CoA C-acetyltransferase: Ser39006_018505.
  Acetyl-CoA => (R)-2-Hydroxybutane-1,2,4-tricarboxylate. Acetyl-CoA + H2O + 2-Oxoglutarate <=> (R)-2-Hydroxybutane-1,2,4-tricarboxylate + CoA (R00271, EC 2.3.3.14). Catalysed by homocitrate synthase NifV: nifV (Ser39006_005380).
  Acetyl-CoA => (S)-Malate. (S)-Malate + CoA <=> Acetyl-CoA + H2O + Glyoxylate (R00472, EC 2.3.3.9). Catalysed by malate synthase: Ser39006_004940.
  (S)-Malate <=> Pyruvate. (S)-Malate + NAD+ <=> Pyruvate + CO2 + NADH + H+ (R00214, EC 1.1.1.38). Catalysed by malate dehydrogenase (oxaloacetate-decarboxylating): Ser39006_011220.
  Acetyl-CoA => Malonyl-CoA. ATP + Acetyl-CoA + HCO3- <=> ADP + Orthophosphate + Malonyl-CoA (R00742, EC 6.4.1.2). Catalysed by acetyl-CoA carboxylase, biotin carboxylase subunit: accC (Ser39006_000845), Ser39006_016510; acetyl-CoA carboxylase carboxyl transferase subunit alpha: Ser39006_019415; acetyl-CoA carboxylase carboxyl transferase subunit beta: Ser39006_010315; acetyl-CoA carboxylase biotin carboxyl carrier protein: Ser39006_000840, Ser39006_016515.
  Acetyl-CoA => alpha-Isopropylmalate. alpha-Isopropylmalate + CoA <=> Acetyl-CoA + 3-Methyl-2-oxobutanoic acid + H2O (R01213, EC 2.3.3.13). Catalysed by 2-isopropylmalate synthase: Ser39006_006090, Ser39006_015025.
  Pyruvate <=> (R)-Lactate. (R)-Lactate + Quinone <=> Pyruvate + Hydroquinone (R11591, EC 1.1.5.12). Catalysed by D-lactate dehydrogenase (quinone): Ser39006_015435.
  (R)-Lactate <=> Pyruvate. (R)-Lactate + NAD+ <=> Pyruvate + NADH + H+ (R00704, EC 1.1.1.28). Catalysed by D-lactate dehydrogenase (quinone): Ser39006_015435; D-lactate dehydrogenase: Ser39006_012510.
  Oxaloacetate <=> Phosphoenolpyruvate. ATP + Oxaloacetate <=> ADP + Phosphoenolpyruvate + CO2 (R00341, EC 4.1.1.49). Catalysed by phosphoenolpyruvate carboxykinase (ATP): pckA (Ser39006_000640).
  Phosphoenolpyruvate => Pyruvate. Nucleoside triphosphate + Pyruvate <=> NDP + Phosphoenolpyruvate (R02320, EC 2.7.1.40). Catalysed by pyruvate kinase: Ser39006_012130, pyk.
  (S)-Malate <=> Fumarate. (S)-Malate <=> Fumarate + H2O (R01082, EC 4.2.1.2). Catalysed by fumarate hydratase, class I: Ser39006_020920; fumarate hydratase, class II: fumC (Ser39006_013645).
  Fumarate => Succinate. Quinone + Succinate <=> Hydroquinone + Fumarate (R02164, EC 1.3.5.1). Catalysed by succinate dehydrogenase flavoprotein subunit: Ser39006_005225; succinate dehydrogenase iron-sulfur subunit: Ser39006_005220; succinate dehydrogenase subunit C: Ser39006_005215; succinate dehydrogenase subunit D: Ser39006_005210.
  (S)-Lactate => Pyruvate. (S)-Lactate + 2 Ferricytochrome c <=> Pyruvate + 2 Ferrocytochrome c + 2 H+ (R00196, EC 1.1.2.3). Catalysed by L-lactate dehydrogenase (cytochrome): lldD (Ser39006_018780).
  Acetaldehyde <=> Acetyl-CoA. Acetaldehyde + CoA + NAD+ <=> Acetyl-CoA + NADH + H+ (R00228, EC 1.2.1.10). Catalysed by acetaldehyde dehydrogenase / alcohol dehydrogenase: Ser39006_013955; acetaldehyde dehydrogenase: Ser39006_017375.
  Acetaldehyde <=> Acetate. Acetaldehyde + NAD+ + H2O <=> Acetate + NADH + H+ (R00710, EC 1.2.1.3). Catalysed by aldehyde dehydrogenase (NAD+): Ser39006_009205, Ser39006_017115, Ser39006_022070.
  Acetaldehyde <=> Acetate. Acetaldehyde + NADP+ + H2O <=> Acetate + NADPH + H+ (R00711, EC 1.2.1.-). Catalysed by aldehyde dehydrogenase: Ser39006_001375.
  Ethanol <=> Acetaldehyde. Ethanol + NAD+ <=> Acetaldehyde + NADH + H+ (R00754, EC 1.1.1.1). Catalysed by S-(hydroxymethyl)glutathione dehydrogenase / alcohol dehydrogenase: Ser39006_016060; acetaldehyde dehydrogenase / alcohol dehydrogenase: Ser39006_013955; alcohol dehydrogenase: Ser39006_016865.
  (R)-S-Lactoylglutathione => (R)-Lactate. (R)-S-Lactoylglutathione + H2O <=> Glutathione + (R)-Lactate (R01736, EC 3.1.2.6). Catalysed by hydroxyacylglutathione hydrolase: gloB (Ser39006_008510), Ser39006_011975.
  (R)-Lactaldehyde <=> Methylglyoxal. (R)-Lactaldehyde + NAD+ <=> Methylglyoxal + NADH + H+ (R02527, EC 1.1.1.79). Catalysed by glyoxylate/hydroxypyruvate reductase: Ser39006_017070.
  (R)-S-Lactoylglutathione <=> Methylglyoxal. (R)-S-Lactoylglutathione <=> Glutathione + Methylglyoxal (R02530, EC 4.4.1.5). Catalysed by lactoylglutathione lyase: Ser39006_008070, Ser39006_012260.

[Other genes on the map]
  Ser39006_001525: glyoxylate/hydroxypyruvate reductase GhrB [K00090; EC 1.1.1.79, 1.1.1.81, 1.1.1.215]
  Ser39006_014440: isomerase/hydrolase [K29029; EC 5.3.2.2]

[Compounds on the reference map, across all species]
Pyruvate; Acetyl-CoA; Acetate; Oxaloacetate; Succinate; Formate; Thiamin diphosphate; Phosphoenolpyruvate; Malonyl-CoA; Acetaldehyde; Fumarate; (S)-Malate; (S)-Lactate; Acetyl phosphate; (R)-Lactate; Acetoacetyl-CoA; (S)-Lactaldehyde; Ethanol; Methylglyoxal; (R)-Lactaldehyde; (R)-2-Hydroxybutane-1,2,4-tricarboxylate; (R)-2-Ethylmalate; alpha-Isopropylmalate; Acetylenedicarboxylate; (R)-S-Lactoylglutathione; 2-Hydroxyethylenedicarboxylate; 2-(alpha-Hydroxyethyl)thiamine diphosphate; Acetyl adenylate; 2-Propylmalate; Enzyme N6-(lipoyl)lysine; Enzyme N6-(dihydrolipoyl)lysine; [Dihydrolipoyllysine-residue acetyltransferase] S-acetyldihydrolipoyllysine

Name of this pathway: Pyruvate metabolism - Prodigiosinella confusarubida ATCC 39006
KEGG pathway sera00620
Class: Metabolism > Carbohydrate metabolism

[Modules complete in this genome]
  Phosphate acetyltransferase-acetate kinase pathway, acetyl-CoA => acetate (M00579)
  CAM (Crassulacean acid metabolism), dark (M00168)
  Pyruvate oxidation, pyruvate => acetyl-CoA (M00307)

[Related pathways]
  Glycolysis / Gluconeogenesis; Citrate cycle (TCA cycle); Fatty acid biosynthesis; Alanine, aspartate and glutamate metabolism; Glycine, serine and threonine metabolism; Valine, leucine and isoleucine biosynthesis; Lysine biosynthesis; Glyoxylate and dicarboxylate metabolism; Propanoate metabolism; Butanoate metabolism; Nicotinate and nicotinamide metabolism
